# Protein export - Pantoea eucalypti
KEGG pathway pey03060
Organism: Pantoea eucalypti (Prokaryotes > Bacteria > Enterobacteria > Pantoea)
Genes are placed on KEGG's reference pathway by orthology. The organism may not use every step.
Class: Genetic Information Processing > Folding, sorting and degradation

[Genes]
  secY (EE896_02225): preprotein translocase subunit SecY [K03076]
  secE (EE896_18020): preprotein translocase subunit SecE [K03073]
  secG (EE896_17045): preprotein translocase subunit SecG [K03075]
  secD (EE896_14855): protein translocase subunit SecD [K03072]
  secF (EE896_14850): protein translocase subunit SecF [K03074]
  yajC (EE896_14860): preprotein translocase subunit YajC [K03210]
  yidC (EE896_18760): membrane protein insertase YidC [K03217]
  secA (EE896_15935): preprotein translocase subunit SecA [K03070; EC 7.4.2.8]
  secB (EE896_00735): protein-export chaperone SecB [K03071]
  secM (EE896_15940): secA regulator SecM [K13301]
  EE896_04455: signal recognition particle protein [K03106; EC 3.6.5.4]
  ffs (EE896_14620): signal recognition particle sRNA small type [K01983]
  ftsY (EE896_01540): signal recognition particle-docking protein FtsY [K03110]
  tatA (EE896_18150): twin-arginine translocase TatA/TatE family subunit [K03116]
  tatB (EE896_18145): Sec-independent protein translocase subunit TatB [K03117]
  tatC (EE896_18140): Sec-independent protein translocase subunit TatC [K03118]
  tatE (EE896_14120): twin-arginine translocase subunit TatE [K03425]
  lepB (EE896_04890): signal peptidase I [K03100; EC 3.4.21.89]
  EE896_16185: lipoprotein signal peptidase [K03101; EC 3.4.23.36]
